DNA damage response > DNA damage sensing and signalling > DNA damage checkpoint activation > ATR-ATRIP DNA damage sensor complex
Citrus clementina, MapMan bin assignment (PLAZA 5.0)

Identifier: 14.1.3.1
Parent bin: DNA damage response > DNA damage sensing and signalling > DNA damage checkpoint activation
Child terms with annotated genes: DNA damage response > DNA damage sensing and signalling > DNA damage checkpoint activation > ATR-ATRIP DNA damage sensor complex > kinase component ATR (1); DNA damage response > DNA damage sensing and signalling > DNA damage checkpoint activation > ATR-ATRIP DNA damage sensor complex > kinase co-activator component ATRIP (3)

DNA damage response > DNA damage sensing and signalling > DNA damage checkpoint activation > ATR-ATRIP DNA damage sensor complex > kinase component ATR (1):
- LOC18034260 (serine/threonine-protein kinase ATR)

DNA damage response > DNA damage sensing and signalling > DNA damage checkpoint activation > ATR-ATRIP DNA damage sensor complex > kinase co-activator component ATRIP (3):
Ciclev10003500m.g Ciclev10003621m.g LOC18040947
